A KEGG organism pathway
Organism: Minicystis rosea (Prokaryotes > Bacteria > Myxococcota > Minicystis)
Projected from a reference pathway through KEGG orthologs, so not all of it need apply to this organism.

## Reactions
* L-Tyrosine <=> 3-(4-Hydroxyphenyl)pyruvate. L-Tyrosine + 2-Oxoglutarate <=> 3-(4-Hydroxyphenyl)pyruvate + L-Glutamate (R00734, EC 2.6.1.1, 2.6.1.57, 2.6.1.9). Catalysed by aspartate aminotransferase: A7982_01149, A7982_09970; histidinol-phosphate aminotransferase: A7982_04835; aromatic-amino-acid transaminase: A7982_08920.

This pathway is Novobiocin biosynthesis - Minicystis rosea.
KEGG pathway mrm00401
Class: Metabolism > Biosynthesis of other secondary metabolites
